A KEGG organism pathway
Organism: Sphingosinicella sp. BN140058 (Prokaryotes > Bacteria > Alphaproteobacteria > Sphingosinicella)
The steps and any description are KEGG's general ones. This genome's genes are matched to them by orthology.
Only part of this genome's gene assignments is listed here.

Reactions
2,3-Dihydroxy-p-cumate => 2-Hydroxy-3-carboxy-6-oxo-7-methylocta-2,4-dienoate. 2,3-Dihydroxy-p-cumate + Oxygen <=> 2-Hydroxy-3-carboxy-6-oxo-7-methylocta-2,4-dienoate (R05248, EC 1.13.11.-). Catalysed by 2,3-dihydroxy-p-cumate/2,3-dihydroxybenzoate 3,4-dioxygenase: ETR14_17450.
2-Hydroxy-2,4-pentadienoate => 4-Hydroxy-2-oxopentanoate. 2-Hydroxy-2,4-pentadienoate + H2O <=> 4-Hydroxy-2-oxopentanoate (R02601, EC 4.2.1.80). Catalysed by 2-keto-4-pentenoate hydratase: ETR14_05390.
2-Hydroxy-5-methyl-cis,cis-muconate <=> 2-Oxo-5-methyl-cis-muconate (R05389, EC 5.3.2.6). Catalysed by 4-oxalocrotonate tautomerase: ETR14_08285, ETR14_22915.

Name of this pathway: Xylene degradation - Sphingosinicella sp. BN140058
KEGG pathway sphs00622
Class: Metabolism > Xenobiotics biodegradation and metabolism
